Organism: Mycobacterium vicinigordonae. Proteins placed by automatic annotation (unreviewed entries).

Sub-pathway: L-methionine from S-methyl-5-thio-alpha-D-ribose 1-phosphate
Step 1 of 6: S-methyl-5-thioribose-1-phosphate isomerase (EC 5.3.1.23). Genes: mtnA (H0P51_04160, A0A7D6I862)
  5-(methylsulfanyl)-alpha-D-ribose 1-phosphate = 5-(methylsulfanyl)-D-ribulose 1-phosphate [RHEA:19989]

Pathway: L-methionine biosynthesis via salvage pathway (amino-acid biosynthesis) in Mycobacterium vicinigordonae.
